Mycobactin biosynthesis in Actinacidiphila yanglinensis

Class: Siderophore biosynthesis. Proteins placed by automatic annotation (unreviewed entries).

Other members. Genes: SAMN05216223_101425 (A0A1H5T7V7), SAMN05216223_10340 (A0A1H5WZA2), SAMN05216223_111179 (A0A1H6D304)
